Clusters of the STRING functional association network
Organism: Prunus persica
Each line gives the genes, then the name.

PRUPE_8G158200, PRUPE_6G043000, PRUPE_8G057500, PRUPE_6G009900, PRUPE_8G079700, PRUPE_4G058200, PRUPE_3G215500, PRUPE_3G124200, PRUPE_1G461600, PRUPE_1G185300 -> Mixed, incl. Formation of anatomical boundary, and Flowering-promoting factor 1
PRUPE_6G043000, PRUPE_8G079700, PRUPE_4G058200, PRUPE_1G461600, PRUPE_1G185300 -> Mixed, incl. Flowering-promoting factor 1, and CASP-like protein 5
PRUPE_6G046200, PRUPE_5G040400, PRUPE_3G062100, PRUPE_1G020800, PRUPE_1G287400, PRUPE_1G426500, PRUPE_8G079000, PRUPE_7G116700, PRUPE_5G006200, PRUPE_3G187000, PRUPE_4G007500, PRUPE_3G061700 -> Mixed, incl. Early nodulin-like protein domain, and Gastrulation
PRUPE_3G062100, PRUPE_1G020800, PRUPE_1G426500, PRUPE_5G006200, PRUPE_3G187000 -> Mixed, incl. Gastrulation, and Early nodulin-like protein domain
PRUPE_8G016200, PRUPE_8G079100, PRUPE_8G260500, PRUPE_6G089700, PRUPE_6G120000, PRUPE_4G188500, PRUPE_1G338500, PRUPE_1G324900, PRUPE_8G081700, PRUPE_8G080500, PRUPE_8G080700, PRUPE_8G080200, PRUPE_6G232300, PRUPE_6G286900, PRUPE_6G194800, PRUPE_4G205500, PRUPE_4G120600, PRUPE_3G266300, PRUPE_2G028700, PRUPE_5G166900, PRUPE_1G409100, PRUPE_1G220400, PRUPE_1G089500 -> Mixed, incl. Small auxin-up RNA, and beta-N-acetylglucosaminylglycopeptide beta-1,4-galactosyltransferase activity
PRUPE_8G016200, PRUPE_8G079100, PRUPE_8G260500, PRUPE_6G089700, PRUPE_1G338500, PRUPE_1G324900, PRUPE_8G080700, PRUPE_8G080200, PRUPE_6G232300, PRUPE_6G286900, PRUPE_4G205500, PRUPE_4G120600, PRUPE_2G028700, PRUPE_5G166900, PRUPE_1G409100, PRUPE_1G220400, PRUPE_1G089500 -> Mostly uncharacterized, incl. beta-N-acetylglucosaminylglycopeptide beta-1,4-galactosyltransferase activity, and F-box protein EID1-like
PRUPE_8G079100, PRUPE_6G232300, PRUPE_6G286900, PRUPE_4G205500, PRUPE_4G120600 -> Mixed, incl. beta-N-acetylglucosaminylglycopeptide beta-1,4-galactosyltransferase activity, and Wound-induced protein WI12
PRUPE_8G260500, PRUPE_6G089700, PRUPE_1G324900, PRUPE_8G080700, PRUPE_2G028700, PRUPE_1G220400, PRUPE_1G089500 -> Mixed, incl. F-box protein EID1-like, and BTB/POZ domain-containing protein
PRUPE_8G080000, PRUPE_6G286700, PRUPE_5G226300, PRUPE_5G241300, PRUPE_8G078300, PRUPE_8G158000, PRUPE_7G146800, PRUPE_5G147100, PRUPE_6G134400, PRUPE_6G236100, PRUPE_3G296800, PRUPE_3G192800, PRUPE_2G271300, PRUPE_1G441600 -> Mostly uncharacterized, incl. BTB/POZ domain, and Protein MIZU-KUSSEI 1-like, plant
PRUPE_8G080000, PRUPE_5G241300, PRUPE_7G146800, PRUPE_3G296800, PRUPE_2G271300, PRUPE_1G441600 -> Mixed, incl. BTB/POZ domain, and Protein MIZU-KUSSEI 1-like, plant
PRUPE_8G138700, PRUPE_3G089100, PRUPE_3G086800, PRUPE_7G070600, PRUPE_2G265600 -> Determination of bilateral symmetry, and Cellular response to UV-B
PRUPE_8G079400, PRUPE_8G238000, PRUPE_7G148500, PRUPE_7G170400, PRUPE_6G257000, PRUPE_6G343800, PRUPE_5G017900, PRUPE_5G123400, PRUPE_4G123700, PRUPE_4G193400, PRUPE_4G195500, PRUPE_4G207500, PRUPE_4G169000, PRUPE_4G236900, PRUPE_3G074900, PRUPE_3G137300, PRUPE_3G225600, PRUPE_2G000600, PRUPE_1G016900, PRUPE_1G117600, PRUPE_1G417900, PRUPE_1G453700, PRUPE_1G477400, PRUPE_1G475300, PRUPE_8G232200, PRUPE_7G168900, PRUPE_7G102000, PRUPE_8G103700, PRUPE_7G168800, PRUPE_7G234800, PRUPE_6G073300, PRUPE_6G141400, PRUPE_8G103100, PRUPE_5G121600, PRUPE_5G018000, PRUPE_7G245500, PRUPE_4G237200, PRUPE_6G190000, PRUPE_4G053000, PRUPE_5G066600, PRUPE_5G091600, PRUPE_4G237100, PRUPE_4G279600, PRUPE_4G273900, PRUPE_2G237300, PRUPE_2G028800, PRUPE_4G196100, PRUPE_3G005500, PRUPE_1G311300, PRUPE_1G146200, PRUPE_1G585200, PRUPE_1G518800, PRUPE_2G156400, PRUPE_1G146400, PRUPE_1G475200, PRUPE_1G474100 -> Mostly uncharacterized, incl. AUX/IAA domain, and Exine
PRUPE_7G148500, PRUPE_7G170400, PRUPE_6G257000, PRUPE_6G343800, PRUPE_5G017900, PRUPE_5G123400, PRUPE_4G123700, PRUPE_4G193400, PRUPE_4G207500, PRUPE_4G236900, PRUPE_3G074900, PRUPE_3G137300, PRUPE_3G225600, PRUPE_2G000600, PRUPE_1G117600, PRUPE_1G417900, PRUPE_1G453700, PRUPE_1G477400, PRUPE_1G475300, PRUPE_8G232200, PRUPE_7G168900, PRUPE_7G102000, PRUPE_8G103700, PRUPE_7G168800, PRUPE_7G234800, PRUPE_6G073300, PRUPE_6G141400, PRUPE_8G103100, PRUPE_5G121600, PRUPE_5G018000, PRUPE_7G245500, PRUPE_4G237200, PRUPE_6G190000, PRUPE_4G053000, PRUPE_5G066600, PRUPE_5G091600, PRUPE_4G237100, PRUPE_4G279600, PRUPE_4G273900, PRUPE_2G237300, PRUPE_2G028800, PRUPE_3G005500, PRUPE_1G311300, PRUPE_1G585200, PRUPE_1G518800, PRUPE_2G156400, PRUPE_1G474100 -> Mostly uncharacterized, incl. AUX/IAA domain, and Protein of unknown function DUF677
PRUPE_7G148500, PRUPE_7G170400, PRUPE_6G257000, PRUPE_5G017900, PRUPE_4G123700, PRUPE_4G193400, PRUPE_4G207500, PRUPE_4G236900, PRUPE_3G137300, PRUPE_3G225600, PRUPE_2G000600, PRUPE_1G453700, PRUPE_1G477400, PRUPE_7G168900, PRUPE_8G103700, PRUPE_7G168800, PRUPE_6G073300, PRUPE_5G121600, PRUPE_7G245500, PRUPE_4G237200, PRUPE_6G190000, PRUPE_4G053000, PRUPE_5G066600, PRUPE_4G237100, PRUPE_2G237300, PRUPE_2G028800, PRUPE_3G005500, PRUPE_1G311300, PRUPE_2G156400, PRUPE_1G474100 -> Mostly uncharacterized, incl. Protein of unknown function DUF677, and Exine
PRUPE_7G148500, PRUPE_7G170400, PRUPE_6G257000, PRUPE_5G017900, PRUPE_4G123700, PRUPE_4G193400, PRUPE_4G207500, PRUPE_4G236900, PRUPE_3G137300, PRUPE_3G225600, PRUPE_1G477400, PRUPE_8G103700, PRUPE_7G168800, PRUPE_6G073300, PRUPE_5G121600, PRUPE_7G245500, PRUPE_4G237200, PRUPE_6G190000, PRUPE_4G053000, PRUPE_2G028800, PRUPE_3G005500, PRUPE_1G311300, PRUPE_2G156400 -> Mostly uncharacterized, incl. Protein of unknown function DUF677, and GPI-anchored protein LORELEI-like
PRUPE_7G148500, PRUPE_7G170400, PRUPE_6G257000, PRUPE_4G123700, PRUPE_4G193400, PRUPE_4G207500, PRUPE_4G236900, PRUPE_3G137300, PRUPE_3G225600, PRUPE_1G477400, PRUPE_6G073300, PRUPE_4G237200, PRUPE_2G156400 -> Mostly uncharacterized, incl. GPI-anchored protein LORELEI-like, and Root cap development
PRUPE_7G170400, PRUPE_6G257000, PRUPE_4G193400, PRUPE_4G236900, PRUPE_3G137300, PRUPE_1G477400, PRUPE_2G156400 -> Mixed, incl. GPI-anchored protein LORELEI-like, and S-locus-specific glycoprotein/EP1
PRUPE_7G148500, PRUPE_4G123700, PRUPE_4G207500, PRUPE_3G225600, PRUPE_4G237200 -> Mixed, incl. Root cap development, and Protein of unknown function DUF677
PRUPE_5G017900, PRUPE_7G168800, PRUPE_7G245500, PRUPE_6G190000, PRUPE_2G028800, PRUPE_1G311300 -> Mixed, incl. DESIGUAL/Modifying wall lignin-1/2, and Adaptor protein Cbl, N-terminal domain superfamily
PRUPE_2G000600, PRUPE_1G453700, PRUPE_7G168900, PRUPE_5G066600, PRUPE_4G237100, PRUPE_1G474100 -> Mixed, incl. Unconventional myosin complex, and Extracellular matrix
PRUPE_6G343800, PRUPE_5G123400, PRUPE_1G417900, PRUPE_8G232200, PRUPE_7G102000, PRUPE_7G234800, PRUPE_6G141400, PRUPE_8G103100, PRUPE_5G091600, PRUPE_4G279600, PRUPE_4G273900, PRUPE_1G585200, PRUPE_1G518800 -> Mixed, incl. AUX/IAA domain, and Pectin methyltransferase CGR2/3
PRUPE_6G343800, PRUPE_1G417900, PRUPE_6G141400, PRUPE_8G103100, PRUPE_5G091600, PRUPE_1G518800 -> Mixed, incl. Pectin methyltransferase CGR2/3, and Protein of unknown function DUF677
PRUPE_8G079400, PRUPE_8G238000, PRUPE_1G016900, PRUPE_4G196100, PRUPE_1G146200, PRUPE_1G146400, PRUPE_1G475200 -> Mixed, incl. Protein DMP, and Alpha-Amylase Inhibitors (AAI), Lipid Transfer (LT) and Seed Storage (SS) Protein
PRUPE_7G094200, PRUPE_1G446900, PRUPE_1G560100, PRUPE_3G045700, PRUPE_4G053300, PRUPE_3G178000, PRUPE_1G199300, PRUPE_1G020200 -> Mixed, incl. NAC domain-containing protein SOG1-like, and BTB/POZ domain-containing protein
PRUPE_I005300, PRUPE_8G199300, PRUPE_7G014100, PRUPE_7G013900, PRUPE_7G143800, PRUPE_7G144000, PRUPE_7G245900, PRUPE_7G245800, PRUPE_7G246100, PRUPE_6G073700, PRUPE_6G073400, PRUPE_6G057300, PRUPE_6G112000, PRUPE_6G284400, PRUPE_6G299400, PRUPE_6G334900, PRUPE_5G203200, PRUPE_4G056900, PRUPE_4G151900, PRUPE_4G153700, PRUPE_4G175400, PRUPE_4G231000, PRUPE_4G255500, PRUPE_4G246100, PRUPE_2G149200, PRUPE_2G201800, PRUPE_2G201900, PRUPE_2G202800, PRUPE_2G202400, PRUPE_2G211600, PRUPE_1G041800, PRUPE_1G136400, PRUPE_1G204900, PRUPE_1G205000, PRUPE_1G284800, PRUPE_1G284900, PRUPE_1G575600, PRUPE_8G182600, PRUPE_8G178300, PRUPE_6G133600, PRUPE_2G073300, PRUPE_4G154000, PRUPE_3G024000, PRUPE_4G230900, PRUPE_4G253600, PRUPE_1G381100 -> Mixed, incl. NAC domain, and Phytocyanin
PRUPE_I005300, PRUPE_8G199300, PRUPE_7G014100, PRUPE_7G013900, PRUPE_7G143800, PRUPE_7G144000, PRUPE_7G245900, PRUPE_7G245800, PRUPE_7G246100, PRUPE_6G073400, PRUPE_6G057300, PRUPE_6G112000, PRUPE_6G284400, PRUPE_6G334900, PRUPE_5G203200, PRUPE_4G056900, PRUPE_4G153700, PRUPE_4G175400, PRUPE_4G231000, PRUPE_4G255500, PRUPE_4G246100, PRUPE_2G201800, PRUPE_2G201900, PRUPE_2G202400, PRUPE_1G041800, PRUPE_1G136400, PRUPE_1G204900, PRUPE_1G205000, PRUPE_1G284900, PRUPE_8G182600, PRUPE_8G178300, PRUPE_6G133600, PRUPE_4G154000, PRUPE_3G024000, PRUPE_4G230900, PRUPE_4G253600, PRUPE_1G381100 -> Mixed, incl. NAC domain, and Protein DMP
PRUPE_8G199300, PRUPE_7G014100, PRUPE_7G013900, PRUPE_7G143800, PRUPE_7G144000, PRUPE_7G245900, PRUPE_7G245800, PRUPE_7G246100, PRUPE_6G057300, PRUPE_6G112000, PRUPE_6G284400, PRUPE_6G334900, PRUPE_5G203200, PRUPE_4G056900, PRUPE_4G153700, PRUPE_4G175400, PRUPE_4G231000, PRUPE_4G255500, PRUPE_4G246100, PRUPE_2G201800, PRUPE_2G202400, PRUPE_1G041800, PRUPE_1G136400, PRUPE_1G205000, PRUPE_1G284900, PRUPE_8G178300, PRUPE_6G133600, PRUPE_4G154000, PRUPE_3G024000, PRUPE_4G253600, PRUPE_1G381100 -> Mixed, incl. NAC domain, and CRIB domain-containing protein RIC1-like
PRUPE_8G199300, PRUPE_7G014100, PRUPE_7G144000, PRUPE_7G245800, PRUPE_7G246100, PRUPE_6G057300, PRUPE_6G284400, PRUPE_6G334900, PRUPE_4G056900, PRUPE_4G153700, PRUPE_2G201800, PRUPE_1G136400, PRUPE_1G284900, PRUPE_8G178300, PRUPE_6G133600, PRUPE_4G154000, PRUPE_3G024000, PRUPE_4G253600, PRUPE_1G381100 -> Mixed, incl. NAC domain, and Translocase of chloroplast 159/132, membrane anchor domain
PRUPE_8G199300, PRUPE_7G014100, PRUPE_7G144000, PRUPE_7G245800, PRUPE_6G057300, PRUPE_6G284400, PRUPE_6G334900, PRUPE_4G056900, PRUPE_1G136400, PRUPE_6G133600, PRUPE_4G253600, PRUPE_1G381100 -> Mostly uncharacterized, incl. Translocase of chloroplast 159/132, membrane anchor domain, and Cellular manganese ion homeostasis
PRUPE_8G199300, PRUPE_7G014100, PRUPE_6G284400, PRUPE_6G334900, PRUPE_1G136400, PRUPE_6G133600 -> Mixed, incl. Translocase of chloroplast 159/132, membrane anchor domain, and Cellular manganese ion homeostasis
PRUPE_7G246100, PRUPE_4G153700, PRUPE_2G201800, PRUPE_1G284900, PRUPE_8G178300, PRUPE_4G154000, PRUPE_3G024000 -> NAC domain, and Pollen sperm cell differentiation
PRUPE_7G013900, PRUPE_7G143800, PRUPE_7G245900, PRUPE_5G203200, PRUPE_4G175400, PRUPE_4G231000, PRUPE_4G246100, PRUPE_1G041800 -> Mixed, incl. CRIB domain-containing protein RIC1-like, and B3 domain-containing protein REM16-like
PRUPE_6G073700, PRUPE_6G299400, PRUPE_4G151900, PRUPE_2G149200, PRUPE_2G202800, PRUPE_2G211600, PRUPE_1G284800, PRUPE_1G575600 -> NAC domain, and GRAS domain family
PRUPE_6G073900, PRUPE_6G329600, PRUPE_1G394900, PRUPE_1G587100, PRUPE_8G081100, PRUPE_3G140900, PRUPE_6G327200, PRUPE_6G073800, PRUPE_6G290200, PRUPE_3G019600, PRUPE_4G138500, PRUPE_1G141700, PRUPE_1G274300 -> Mostly uncharacterized, incl. GPI-anchored protein At5g19230-like, and Protein of unknown function (DUF1677)
PRUPE_6G329600, PRUPE_1G394900, PRUPE_3G140900, PRUPE_6G073800, PRUPE_6G290200, PRUPE_3G019600, PRUPE_4G138500, PRUPE_1G274300 -> Mixed, incl. Protein of unknown function (DUF1677), and Early nodulin-like protein domain
PRUPE_6G073900, PRUPE_1G587100, PRUPE_8G081100, PRUPE_6G327200, PRUPE_1G141700 -> Mixed, incl. GPI-anchored protein At5g19230-like, and Casparian strip membrane protein/CASP-like protein
PRUPE_6G073600, PRUPE_3G111400, PRUPE_2G202700, PRUPE_4G003900, PRUPE_4G262500, PRUPE_1G311000 -> Mixed, incl. Mismatch repair (MMR) directed by MSH2:MSH3 (MutSbeta), and Myb/SANT-like DNA-binding domain 4
PRUPE_6G232100, PRUPE_2G001800, PRUPE_1G355400, PRUPE_8G035500, PRUPE_6G033900, PRUPE_8G162000, PRUPE_2G279800 -> Mixed, incl. GPI-anchored protein LORELEI-like, and Heavy metal-associated isoprenylated plant protein 1/3/5/6
PRUPE_8G198700, PRUPE_6G186500, PRUPE_5G138900, PRUPE_8G221900, PRUPE_6G152000 -> Mixed, incl. Alpha-Amylase Inhibitors (AAI), Lipid Transfer (LT) and Seed Storage (SS) Protein, and Mismatch repair (MMR) directed by MSH2:MSH3 (MutSbeta)
PRUPE_8G010300, PRUPE_8G088300, PRUPE_8G222300, PRUPE_7G001400, PRUPE_7G064900, PRUPE_7G065000, PRUPE_6G175600, PRUPE_6G234200, PRUPE_5G045400, PRUPE_5G146100, PRUPE_4G051500, PRUPE_4G194800, PRUPE_4G285900, PRUPE_3G108100, PRUPE_2G044800, PRUPE_2G204700, PRUPE_2G242300, PRUPE_1G088700, PRUPE_1G334800, PRUPE_1G579600, PRUPE_8G142100, PRUPE_8G221700, PRUPE_7G034300, PRUPE_7G111600, PRUPE_6G349800, PRUPE_8G181600, PRUPE_6G343700, PRUPE_6G051600, PRUPE_5G205900, PRUPE_7G223200, PRUPE_5G043800, PRUPE_5G137400, PRUPE_7G222900, PRUPE_5G045100, PRUPE_4G061700, PRUPE_4G101300, PRUPE_4G232800, PRUPE_4G057100, PRUPE_6G266000, PRUPE_3G118100, PRUPE_2G002300, PRUPE_4G175800, PRUPE_2G290800, PRUPE_4G070000, PRUPE_3G294800, PRUPE_2G172500, PRUPE_3G201500, PRUPE_1G424400, PRUPE_2G156500, PRUPE_1G040300, PRUPE_2G118400, PRUPE_2G156800, PRUPE_1G040400, PRUPE_1G273400, PRUPE_1G488500 -> Mixed, incl. Putative S-adenosyl-L-methionine-dependent methyltransferase, and ALOG family
